Pathway: Sulfoquinovose metabolism - Citrobacter telavivensis
KEGG pathway ctel00566
Organism: Citrobacter telavivensis (Prokaryotes > Bacteria > Enterobacteria > Citrobacter)
Derived from the reference map by orthology, which does not show that the pathway is active here.

[Sulfoquinovose degradation, sulfoglycolytic Embden-Meyerhof pathway, beta-sulfoquinovose => (S)-DHPS (module M01049, complete in this genome)]
1) 6-Sulfo-beta-D-quinovose <=> 6-Deoxy-6-sulfo-D-fructose (R10765, EC 5.3.1.31). Catalysed by sulfoquinovose isomerase: GBC03_05220.
2) 6-Deoxy-6-sulfo-D-fructose => 6-Deoxy-6-sulfo-D-fructose 1-phosphate. ATP + 6-Deoxy-6-sulfo-D-fructose <=> ADP + 6-Deoxy-6-sulfo-D-fructose 1-phosphate (R10970, EC 2.7.1.184). Catalysed by sulfofructose kinase: GBC03_05235.
3) 6-Deoxy-6-sulfo-D-fructose 1-phosphate => (2S)-3-Sulfolactaldehyde. 6-Deoxy-6-sulfo-D-fructose 1-phosphate <=> Glycerone phosphate + (2S)-3-Sulfolactaldehyde (R10760, EC 4.1.2.57). Catalysed by sulfofructosephosphate aldolase: GBC03_05225.
4) (2S)-3-Sulfolactaldehyde => (2S)-2,3-Dihydroxypropane-1-sulfonate. (2S)-2,3-Dihydroxypropane-1-sulfonate + NAD+ <=> (2S)-3-Sulfolactaldehyde + NADH + H+ (R10719, EC 1.1.1.373). Catalysed by 4-hydroxybutyrate dehydrogenase / sulfolactaldehyde 3-reductase: yihU (GBC03_05230).

[Further reactions]
  (2R)-3-Sulfolactate <=> 3-Sulfopyruvate. (2R)-3-Sulfolactate + NAD+ <=> 3-Sulfopyruvate + NADH + H+ (R07136, EC 1.1.1.37). Catalysed by malate dehydrogenase: mdh (GBC03_28375).

[Other genes on the map]
  GBC03_05205: alpha-glucosidase [K15922; EC 3.2.1.199]

[Modules complete in this genome]
  Sulfoquinovose degradation, sulfoglycolytic Embden-Meyerhof pathway, beta-sulfoquinovose => (S)-DHPS (M01049)
